Ethylene biosynthesis via 2-oxoglutarate in Stutzerimonas kirkiae

Class: Alkene biosynthesis. Proteins placed by automatic annotation (unreviewed entries).

Member: 2-oxoglutarate dioxygenase (ethylene-forming) (EC 1.13.12.19); 2-oxoglutarate/L-arginine monooxygenase/decarboxylase (succinate-forming) (EC 1.14.20.7). Genes: DNJ96_09905 (A0A4Q9R8C3)
  2-oxoglutarate + O2 + 2 H(+) = ethene + 3 CO2 + H2O [RHEA:31523]
  L-arginine + 2-oxoglutarate + O2 = guanidine + L-glutamate 5-semialdehyde + succinate + CO2 [RHEA:31535]
Member: 2-oxoglutarate/L-arginine monooxygenase/decarboxylase (succinate-forming) (EC 1.14.20.7); 2-oxoglutarate dioxygenase (ethylene-forming) (EC 1.13.12.19). Genes: DNJ96_03825 (A0A4Q9RCG9)
  L-arginine + 2-oxoglutarate + O2 = guanidine + L-glutamate 5-semialdehyde + succinate + CO2 [RHEA:31535]
  2-oxoglutarate + O2 + 2 H(+) = ethene + 3 CO2 + H2O [RHEA:31523]
Other members. Genes: DNJ96_00115 (A0A4Q9REZ5), DNJ96_10300 (A0A4V6MXB6)
